Disease: HIV-Associated Lipodystrophy Syndrome
Species: Mus musculus
Database: Rat Genome Database disease ontology annotations
Description: Defective metabolism leading to fat maldistribution in patients infected with HIV. The etiology appears to be multifactorial and probably involves some combination of infection-induced alterations in metabolism, direct effects of antiretroviral therapy, and patient-related factors.
Identifier: DOID:9008856
Synonyms: HALS; HIV Associated Lipodystrophy; HIV Lipodystrophy Syndrome
Parent terms: is a syndrome; is a human immunodeficiency virus infectious disease; is a lipodystrophy
Evidence codes: ISO sequence orthology

Genes annotated directly (7):
- Adrb3 (adrenergic receptor, beta 3): ISO PMID:10930169
- Zmpste24 (zinc metallopeptidase, STE24): ISO from CTD PMID:18230615
- Adipoq (adiponectin, C1Q and collagen domain containing): ISO PMID:12876073
- Mmp1a (matrix metallopeptidase 1a (interstitial collagenase)): ISO PMID:20852404
- Il18 (interleukin 18): ISO PMID:15353983 | susceptibility, ISO PMID:20331838
- Mmp1b (matrix metallopeptidase 1b (interstitial collagenase)): ISO PMID:20852404
- Lmna (lamin A): ISO from CTD PMID:18230615
